Organism: Aquariibacter albus. Proteins placed by automatic annotation (unreviewed entries).

Member: 3-deoxy-8-phosphooctulonate synthase (EC 2.5.1.55). Genes: kdsA (H4F90_10415, A0A839HVB4)
  D-arabinose 5-phosphate + phosphoenolpyruvate + H2O = 3-deoxy-alpha-D-manno-2-octulosonate-8-phosphate + phosphate [RHEA:14053]

Pathway: lipopolysaccharide biosynthesis (bacterial outer membrane biogenesis) in Aquariibacter albus.
